Organism: Rattus norvegicus

Receptors in cell-cell communication lists:
1. Itgb5: listed by ConnectomeDB2025; inferred from the human pair; PMID 12358597

Ligand: Ltbp1
Protein name: Latent-transforming growth factor beta-binding protein 1